Pathway: alpha-Linolenic acid metabolism - Haliaeetus leucocephalus (bald eagle)
KEGG pathway hle00592
Organism: Haliaeetus leucocephalus (bald eagle) (Eukaryotes > Animals > Birds > Accipitriformes)
Derived from the reference map by orthology, which does not show that the pathway is active here.
Only part of this genome's gene assignments is listed here.
Class: Metabolism > Lipid metabolism

Reactions
OPC8-CoA => trans-2-Enoyl-OPC8-CoA. OPC8-CoA + FAD <=> trans-2-Enoyl-OPC8-CoA + FADH2 (R07888, EC 1.3.3.6). Catalysed by acyl-CoA oxidase: ACOX1 (104839185), ACOX3 (104841676).
3-Oxo-OPC8-CoA => OPC6-CoA. OPC6-CoA + Acetyl-CoA <=> CoA + 3-Oxo-OPC8-CoA (R07891, EC 2.3.1.16). Catalysed by acetyl-CoA acyltransferase 1: ACAA1 (104827846).
OPC6-CoA => trans-2-Enoyl-OPC6-CoA. OPC6-CoA + FAD <=> trans-2-Enoyl-OPC6-CoA + FADH2 (R07892, EC 1.3.3.6). Catalysed by acyl-CoA oxidase: ACOX1, ACOX3.
3-Oxo-OPC6-CoA => OPC4-CoA. OPC4-CoA + Acetyl-CoA <=> CoA + 3-Oxo-OPC6-CoA (R07895, EC 2.3.1.16). Catalysed by acetyl-CoA acyltransferase 1: ACAA1.
OPC4-CoA => trans-2-Enoyl-OPC4-CoA. OPC4-CoA + FAD <=> trans-2-Enoyl-OPC4-CoA + FADH2 (R07896, EC 1.3.3.6). Catalysed by acyl-CoA oxidase: ACOX1, ACOX3.
3-Oxo-OPC4-CoA => (+)-7-Isojasmonic acid CoA. (+)-7-Isojasmonic acid CoA + Acetyl-CoA <=> CoA + 3-Oxo-OPC4-CoA (R07899, EC 2.3.1.16). Catalysed by acetyl-CoA acyltransferase 1: ACAA1.
(9Z,12Z,15Z)-Octadecatrienoic acid => Stearidonic acid. (9Z,12Z,15Z)-Octadecatrienoic acid + Reduced acceptor + Oxygen <=> Stearidonic acid + Acceptor + 2 H2O (R07861, EC 1.14.19.-). Catalysed by acyl-CoA 6-desaturase (Delta-6 desaturase): FADS2 (104829423).
Phosphatidylcholine => (9Z,12Z,15Z)-Octadecatrienoic acid. Phosphatidylcholine + H2O <=> 1-Acyl-sn-glycero-3-phosphocholine + (9Z,12Z,15Z)-Octadecatrienoic acid (R07859, EC 3.1.1.4). Catalysed by secretory phospholipase A2: PLA2G12A (104827806), 104831681, PLA2G1B (104836898), 104837855, 104838002, PLA2G10 (104838664), PLA2G12B (104839556); cytosolic phospholipase A2: 104839654, 104839736, 104839738; calcium-independent phospholipase A2: PLA2G6 (104832265).
